# Pentose phosphate pathway - Limnospira fusiformis
KEGG pathway lfs00030
Organism: Limnospira fusiformis (Prokaryotes > Bacteria > Cyanobacteriota > Limnospira)
Genes are placed on KEGG's reference pathway by orthology. The organism may not use every step.
Class: Metabolism > Carbohydrate metabolism

Pentose phosphate pathway (Pentose phosphate cycle) (module M00004, complete in this genome)
Step 1: beta-D-Glucose 6-phosphate => D-Glucono-1,5-lactone 6-phosphate. beta-D-Glucose 6-phosphate + NADP+ <=> D-Glucono-1,5-lactone 6-phosphate + NADPH + H+ (R02736, EC 1.1.1.363, 1.1.1.49). Catalysed by glucose-6-phosphate 1-dehydrogenase: HFV01_28365. Alternatively: beta-D-Glucose 6-phosphate + NAD+ <=> D-Glucono-1,5-lactone 6-phosphate + NADH + H+ (R10907, EC 1.1.1.363). Catalysed by glucose-6-phosphate 1-dehydrogenase: HFV01_28365.
Step 2: D-Glucono-1,5-lactone 6-phosphate => 6-Phospho-D-gluconate. D-Glucono-1,5-lactone 6-phosphate + H2O <=> 6-Phospho-D-gluconate (R02035, EC 3.1.1.31). Catalysed by 6-phosphogluconolactonase: pgl (HFV01_04070).
Step 3: 6-Phospho-D-gluconate => D-Ribulose 5-phosphate. 6-Phospho-D-gluconate + NADP+ <=> D-Ribulose 5-phosphate + CO2 + NADPH + H+ (R01528, EC 1.1.1.44). Catalysed by 6-phosphogluconate dehydrogenase: gnd (HFV01_16525). Alternatively: 6-Phospho-D-gluconate + NAD+ <=> D-Ribulose 5-phosphate + CO2 + NADH + H+ (R10221, EC 1.1.1.343). Catalysed by 6-phosphogluconate dehydrogenase: gnd.
Step 4: D-Ribulose 5-phosphate <=> D-Xylulose 5-phosphate (R01529, EC 5.1.3.1). Catalysed by ribulose-phosphate 3-epimerase: HFV01_11130.
Step 5: From the product of step 3: D-Ribulose 5-phosphate <=> D-Ribose 5-phosphate. D-Ribose 5-phosphate <=> D-Ribulose 5-phosphate (R01056, EC 5.3.1.6). Catalysed by ribose 5-phosphate isomerase A: rpiA (HFV01_23965).
Step 6: D-Ribose 5-phosphate + D-Xylulose 5-phosphate <=> Sedoheptulose 7-phosphate + D-Glyceraldehyde 3-phosphate. Sedoheptulose 7-phosphate + D-Glyceraldehyde 3-phosphate <=> D-Ribose 5-phosphate + D-Xylulose 5-phosphate (R01641, EC 2.2.1.1). Catalysed by transketolase: tkt (HFV01_22705).
Step 7: Sedoheptulose 7-phosphate + D-Glyceraldehyde 3-phosphate <=> D-Erythrose 4-phosphate + D-Fructose 6-phosphate (R08575, EC 2.2.1.2). Catalysed by transaldolase: HFV01_20465.
Step 8: D-Erythrose 4-phosphate + D-Xylulose 5-phosphate <=> D-Fructose 6-phosphate + D-Glyceraldehyde 3-phosphate. D-Fructose 6-phosphate + D-Glyceraldehyde 3-phosphate <=> D-Erythrose 4-phosphate + D-Xylulose 5-phosphate (R01067, EC 2.2.1.1). Catalysed by transketolase: tkt.
Step 9: D-Fructose 6-phosphate <=> alpha-D-Glucose 6-phosphate. alpha-D-Glucose 6-phosphate <=> D-Fructose 6-phosphate (R13199, EC 5.3.1.9). Catalysed by glucose-6-phosphate isomerase: HFV01_25125.
Step 10: alpha-D-Glucose 6-phosphate <=> beta-D-Glucose 6-phosphate (R02739, EC 5.3.1.9). Catalysed by glucose-6-phosphate isomerase: HFV01_25125.

Formaldehyde assimilation, ribulose monophosphate pathway (module M00345, partly present)
Step 1: D-Ribulose 5-phosphate + Formaldehyde <=> D-arabino-Hex-3-ulose 6-phosphate. Reaction R05338. No gene is listed for this step.
Step 2: D-arabino-Hex-3-ulose 6-phosphate <=> D-Fructose 6-phosphate. Reaction R05339. No gene is listed for this step.
Step 3: D-Fructose 6-phosphate => D-Fructose 1,6-bisphosphate. ATP + D-Fructose 6-phosphate <=> ADP + D-Fructose 1,6-bisphosphate (R00756, EC 2.7.1.11). Catalysed by ATP-dependent phosphofructokinase / diphosphate-dependent phosphofructokinase: HFV01_14190, HFV01_20455.
Step 4: D-Fructose 1,6-bisphosphate <=> D-Glyceraldehyde 3-phosphate. D-Fructose 1,6-bisphosphate <=> Glycerone phosphate + D-Glyceraldehyde 3-phosphate (R01068, EC 4.1.2.13). Catalysed by fructose-bisphosphate aldolase, class II: fba (HFV01_05245), HFV01_13360.

Further reactions
* 2-Dehydro-3-deoxy-6-phospho-D-gluconate <=> D-Glyceraldehyde 3-phosphate + Pyruvate (R05605, EC 4.1.2.14). Catalysed by 2-dehydro-3-deoxyphosphogluconate aldolase / (4S)-4-hydroxy-2-oxoglutarate aldolase: HFV01_15690.
* D-Ribose 5-phosphate <=> 5-Phospho-alpha-D-ribose 1-diphosphate. ATP + D-Ribose 5-phosphate <=> AMP + 5-Phospho-alpha-D-ribose 1-diphosphate (R01049, EC 2.7.6.1). Catalysed by ribose-phosphate pyrophosphokinase: HFV01_01930.
* D-Xylulose 5-phosphate => D-Glyceraldehyde 3-phosphate. D-Xylulose 5-phosphate + Orthophosphate <=> Acetyl phosphate + D-Glyceraldehyde 3-phosphate + H2O (R01621, EC 4.1.2.9). Catalysed by xylulose-5-phosphate/fructose-6-phosphate phosphoketolase: HFV01_04930.
* D-Fructose 6-phosphate <=> D-Fructose 1,6-bisphosphate. Diphosphate + D-Fructose 6-phosphate <=> Orthophosphate + D-Fructose 1,6-bisphosphate (R00764, EC 2.7.1.90). Catalysed by ATP-dependent phosphofructokinase / diphosphate-dependent phosphofructokinase: HFV01_14190, HFV01_20455.
* D-Fructose 1,6-bisphosphate => D-Fructose 6-phosphate. D-Fructose 1,6-bisphosphate + H2O <=> D-Fructose 6-phosphate + Orthophosphate (R00762, EC 3.1.3.11). Catalysed by fructose-1,6-bisphosphatase I: fbp (HFV01_28370); fructose-1,6-bisphosphatase II / sedoheptulose-1,7-bisphosphatase: glpX (HFV01_23720).
* alpha-D-Glucose 6-phosphate <=> beta-D-Fructose 6-phosphate (R02740, EC 5.3.1.9). Catalysed by glucose-6-phosphate isomerase: HFV01_25125.
* D-Ribose <=> D-Ribose 5-phosphate. ATP + D-Ribose <=> ADP + D-Ribose 5-phosphate (R01051, EC 2.7.1.15). Catalysed by ribokinase: rbsK (HFV01_09915).
* alpha-D-Ribose 1-phosphate <=> D-Ribose 5-phosphate (R01057, EC 5.4.2.2). Catalysed by phosphoglucomutase: pgm (HFV01_14215).
* 2-Deoxy-D-ribose 5-phosphate <=> D-Glyceraldehyde 3-phosphate. 2-Deoxy-D-ribose 5-phosphate <=> D-Glyceraldehyde 3-phosphate + Acetaldehyde (R01066, EC 4.1.2.4). Catalysed by deoxyribose-phosphate aldolase: deoC (HFV01_29145).
* Deoxyribose <=> 2-Deoxy-D-ribose 5-phosphate. 2-Deoxy-D-ribose 5-phosphate + ADP <=> Deoxyribose + ATP (R02750, EC 2.7.1.15). Catalysed by ribokinase: rbsK.

Modules complete in this genome
* Pentose phosphate pathway (Pentose phosphate cycle) (M00004)
* PRPP biosynthesis, ribose-5P => PRPP (M00005)
* Pentose phosphate pathway, oxidative phase, glucose-6P => ribulose-5P (M00006)
* Pentose phosphate pathway, non-oxidative phase, fructose-6P => ribose-5P (M00007)
